Aminoacyl-tRNA biosynthesis in Botryotinia fuckeliana (strain B05.10)
Subsystem of Path2Models BMID000000141780, a genome-scale metabolic model of Botryotinia fuckeliana (strain B05.10). It holds 24 reactions and 39 genes.
The model assigns no subsystems; reactions are grouped by the KEGG pathway of their KEGG reaction, so a group may be only a fragment of its pathway. Arrows are two-way because the pipeline did not curate directions.

1. 10-Formyltetrahydrofolate:L-methionyl-tRNA N-formyltransferase (MNXR55425_i), EC 2.1.2.9
   (6S)-5,6,7,8-tetrahydrofolate + N-formylmethionyl-tRNA(fMet) ⇌ 10-formyltetrahydrofolate(2-) + Met-tRNA(Met)  (intracellular)
   Genes: Bcfmt1

2. L-Methionine:tRNAMet ligase (AMP-forming) (MNXR48613_i), EC 6.1.1.10
   H(+) + diphosphate(3-) + AMP + Met-tRNA(Met) ⇌ ATP + L-methionine zwitterion + tRNA(Met)  (intracellular)
   Genes: Bcmsm1 or BCIN_04g04260

3. L-Cysteine:tRNA(Cys) ligase (AMP-forming) (MNXR55176_i), EC 6.1.1.16
   H(+) + ATP + L-cysteine zwitterion + tRNA(Cys) ⇌ diphosphate(3-) + AMP + L-cysteinyl-tRNA(Cys)  (intracellular)
   Genes: BCIN_02g00120

4. L-glutamate:tRNA(Glu) ligase (AMP-forming) (MNXR48752_i), EC 6.1.1.17, 6.1.1.24
   ATP + L-glutamate + tRNA(Glu) ⇌ diphosphate(3-) + AMP + L-glutamyl-tRNA(Glu)  (intracellular)
   Genes: Bcmse1 or Bcgus1

5. Glu-tRNA(Gln):L-glutamine amido-ligase(ADP-forming) (MNXR59559_i), EC 6.3.5.7
   H2O + ATP + L-glutamine zwitterion + L-glutamyl-tRNA(Glu) ⇌ 2 H(+) + ADP + L-glutamate + Gln-tRNA(Gln) + phosphate  (intracellular)
   Genes: BCIN_08g04450 or Bcpet112

6. L-Glutamine:tRNA(Gln) ligase (AMP-forming) (MNXR35885_i), EC 6.1.1.18
   H(+) + diphosphate(3-) + AMP + Gln-tRNA(Gln) ⇌ ATP + L-glutamine zwitterion + tRNA(Gln)  (intracellular)
   Genes: Bcgln4

7. Asp-tRNA(Asn):L-glutamine amido-ligase (ADP-forming) (MNXR36000_i), EC 6.3.5.6
   H2O + ATP + L-glutamine zwitterion + L-aspartyl-tRNA(Asn) ⇌ 2 H(+) + ADP + L-glutamate + Asn-tRNA(Asn) + phosphate  (intracellular)
   Genes: BCIN_08g04450 or Bcpet112

8. L-Asparagine:tRNA(Asn) ligase (AMP-forming) (MNXR48605_i), EC 6.1.1.22
   H(+) + diphosphate(3-) + AMP + Asn-tRNA(Asn) ⇌ L-asparagine zwitterion + ATP + tRNA(Asn)  (intracellular)
   Genes: Bcded81 or Bcslm5

9. L-Isoleucine:tRNA(Ile) ligase (AMP-forming) (MNXR48610_i), EC 6.1.1.5
   H(+) + diphosphate(3-) + AMP + L-isoleucyl-tRNA(Ile) ⇌ L-isoleucine zwitterion + ATP + tRNA(Ile)  (intracellular)
   Genes: BCIN_01g01180 or Bcils1

10. L-Histidine:tRNA(His) ligase (AMP-forming) (MNXR48609_i), EC 6.1.1.21
   H(+) + diphosphate(3-) + AMP + L-histidyl-tRNA(His) ⇌ L-histidine zwitterion + ATP + tRNA(His)  (intracellular)
   Genes: Bchts1

11. L-Phenylalanine:tRNA(Ala) ligase (AMP-forming) (MNXR48614_i), EC 6.1.1.20
   H(+) + diphosphate(3-) + AMP + L-phenylalanyl-tRNA(Phe) ⇌ ATP + tRNA(Phe) + L-phenylalanine  (intracellular)
   Genes: Bcfrs2 or Bcmsf1 or Bcfrs1

12. L-Arginine:tRNA(Arg) ligase (AMP-forming) (MNXR48603_i), EC 6.1.1.19
   2 H(+) + diphosphate(3-) + AMP + Arg-tRNA(Arg) ⇌ ATP + L-argininium(1+) + tRNA(Arg)  (intracellular)
   Genes: BCIN_07g03810

13. glycine:tRNA(Gly) ligase (AMP-forming) (MNXR48608_i), EC 6.1.1.14
   H(+) + diphosphate(3-) + AMP + glycyl-tRNA(Gly) ⇌ glycine + ATP + tRNA(Gly)  (intracellular)
   Genes: BCIN_03g02940

14. L-Aspartate:tRNA(Asp) ligase (AMP-forming) (MNXR55086_i), EC 6.1.1.12, 6.1.1.23
   ATP + L-aspartate(1-) + tRNA(Asp) ⇌ diphosphate(3-) + AMP + L-aspartyl-tRNA(Asn)  (intracellular)
   Genes: Bcmsd1 or Bcdps1 or BC1G_08966

15. L-Serine:tRNA(Ser) ligase (AMP-forming) (MNXR48615_i), EC 6.1.1.11
   H(+) + diphosphate(3-) + AMP + L-seryl-tRNA(Ser) ⇌ ATP + L-serine + tRNA(Ser)  (intracellular)
   Genes: Bcdia4 or Bcses1

16. L-serine:tRNASec ligase (AMP-forming) (MNXR60695_i), EC 6.1.1.11
   H(+) + ATP + L-serine + tRNA(Sec) ⇌ diphosphate(3-) + AMP + L-seryl-tRNA(Sec)  (intracellular)
   Genes: Bcdia4 or Bcses1

17. L-Valine:tRNAVal ligase (AMP-forming) (MNXR50045_i), EC 6.1.1.9
   H(+) + diphosphate(3-) + AMP + L-valyl-tRNA(Val) ⇌ L-valine zwitterion + ATP + tRNA(Val)  (intracellular)
   Genes: BCIN_01g07540 or BC1G_16290

18. L-Alanine:tRNA(Ala) ligase (AMP-forming) (MNXR39686_i), EC 6.1.1.7
   H(+) + diphosphate(3-) + AMP + Ala-tRNA(Ala) ⇌ ATP + L-alanine zwitterion + tRNA(Ala)  (intracellular)
   Genes: Bcala1

19. L-Lysine:tRNALys ligase (AMP-forming) (MNXR55679_i), EC 6.1.1.6
   H(+) + ATP + L-lysinium(1+) + MNXM95609 ⇌ diphosphate(3-) + AMP + L-lysyl-tRNA(Lys)  (intracellular)
   Genes: Bckrs1 or Bcmsk1

20. L-Leucine:tRNA(Leu) ligase (AMP-forming) (MNXR48611_i), EC 6.1.1.4
   H(+) + diphosphate(3-) + AMP + Leu-tRNA(Leu) ⇌ L-leucine zwitterion + ATP + tRNA(Leu)  (intracellular)
   Genes: Bcnam2 or Bccdc60

21. L-Threonine:tRNA(Thr) ligase (AMP-forming) (MNXR48616_i), EC 6.1.1.3
   H(+) + diphosphate(3-) + AMP + L-threonyl-tRNA(Thr) ⇌ L-threonine zwitterion + ATP + tRNA(Thr)  (intracellular)
   Genes: Bcths1 or Bcmst1

22. L-Tryptophan -tRNA(Trp) ligase (AMP-forming) (MNXR48617_i), EC 6.1.1.2
   H(+) + diphosphate(3-) + AMP + L-tryptophyl-tRNA(Trp) ⇌ ATP + tRNA(Trp) + L-tryptophan zwitterion  (intracellular)
   Genes: Bcmsw1 or Bcwrs1

23. L-Tyrosine:tRNA(Tyr) ligase (AMP-forming) (MNXR39679_i), EC 6.1.1.1
   H(+) + diphosphate(3-) + AMP + L-tyrosyl-tRNA(Tyr) ⇌ ATP + L-tyrosine zwitterion + tRNA(Tyr)  (intracellular)
   Genes: Bcmsy1 or Bctys1

24. L-proline:tRNA(Pro) ligase (AMP-forming) (MNXR39691_i), EC 6.1.1.15
   H(+) + diphosphate(3-) + AMP + L-prolyl-tRNA(Pro) ⇌ L-proline + ATP + tRNA(Pro)  (intracellular)
   Genes: BCIN_12g04670 or Bcaim10